# Redox homeostasis > thiol-based redox regulation > thioredoxin activities > F-type thioredoxin

Organism: Oryza sativa Japonica Group
Source: MapMan bin assignment (MapMan store resource 541)

Genes assigned to this bin (1):
- LOC4324320 (thioredoxin F, chloroplastic-like)

Identifier: 10.4.3.1
Parent bin: Redox homeostasis > thiol-based redox regulation > thioredoxin activities
